Organism: Punica granatum
Source: MapMan bin assignment (PLAZA 5.0)

Genes assigned to this bin (1):
- PGR042G2204

MapMan bin: Cell cycle organisation > DNA replication > preinitiation > origin recognition complex > component ORC3
Identifier: 13.2.1.1.3
Parent bin: Cell cycle organisation > DNA replication > preinitiation > origin recognition complex
